DNA replication in Escherichia fergusonii ATCC 35469

Class: Genetic information processing. Proteins placed by automatic annotation (unreviewed entries).

Member: ribonucleoside-diphosphate reductase (EC 1.17.4.1). Genes: nrdA (EFER_0931, B7LM93), nrdF (EFER_0394, B7LW04), nrdE (EFER_0395, B7LW05)
  a 2'-deoxyribonucleoside 5'-diphosphate + [thioredoxin]-disulfide + H2O = a ribonucleoside 5'-diphosphate + [thioredoxin]-dithiol [RHEA:23252]
Other members. Genes: nrdB (EFER_0930, B7LM92)
